Pentose phosphate pathway in Shouchella clausii KSM-K16

Class: Carbohydrate degradation. Proteins placed by automatic annotation (unreviewed entries).

Sub-pathway: D-ribulose 5-phosphate from D-glucose 6-phosphate (oxidative stage)
Step 1 of 3: glucose-6-phosphate dehydrogenase (NADP(+)) (EC 1.1.1.49); glucose-6-phosphate dehydrogenase [NAD(P)(+)] (EC 1.1.1.363). Genes: zwf (ABC1924, Q5WGP6)
  D-glucose 6-phosphate + NADP(+) = 6-phospho-D-glucono-1,5-lactone + NADPH + H(+) [RHEA:15841]
Step 3 of 3: phosphogluconate dehydrogenase (NADP(+)-dependent, decarboxylating) (EC 1.1.1.44). Genes: ABC1926 (Q5WGP4)
  6-phospho-D-gluconate + NADP(+) = D-ribulose 5-phosphate + CO2 + NADPH [RHEA:10116]
